Organism: Terriglobus roseus. Proteins placed by automatic annotation (unreviewed entries).

Sub-pathway: 3-deoxy-D-manno-octulosonate from D-ribulose 5-phosphate
Step 2 of 3: 3-deoxy-8-phosphooctulonate synthase (EC 2.5.1.55). Genes: kdsA (SAMN05444167_2639, A0A1G7LVQ7)
  D-arabinose 5-phosphate + phosphoenolpyruvate + H2O = 3-deoxy-alpha-D-manno-2-octulosonate-8-phosphate + phosphate [RHEA:14053]

Pathway: 3-deoxy-D-manno-octulosonate biosynthesis (carbohydrate biosynthesis) in Terriglobus roseus.
